# Protein modification > phosphorylation > TKL protein kinase superfamily > RLCK-VII receptor-like protein kinase families

Organism: Chenopodium quinoa
Source: MapMan bin assignment (MapMan store resource 546)

Protein modification > phosphorylation > TKL protein kinase superfamily > RLCK-VII receptor-like protein kinase families > receptor-like protein kinase (RLCK-VIIa) (62):
aur62008900-ra aur62007198-ra aur62029447-ra aur62029072-ra aur62029434-ra aur62015709-ra aur62033966-ra aur62001475-ra aur62012677-ra aur62036243-ra aur62009567-ra aur62028819-ra aur62029821-ra aur62001474-ra aur62023376-ra aur62011717-ra aur62040818-ra aur62035120-ra aur62036000-ra aur62005677-ra aur62006463-ra aur62009566-ra aur62012911-ra aur62027295-ra aur62028932-ra
aur62001778-ra aur62026444-ra aur62020497-ra aur62039373-ra aur62009891-ra aur62001779-ra aur62021979-ra aur62028878-ra aur62000661-ra aur62035121-ra aur62005741-ra aur62018804-ra aur62012093-ra aur62031807-ra aur62041336-ra aur62005293-ra aur62026252-ra aur62030734-ra aur62011171-ra aur62042661-ra aur62043966-ra aur62003381-ra aur62020727-ra aur62013780-ra aur62035124-ra
aur62009703-ra aur62011718-ra aur62007441-ra aur62041620-ra aur62008903-ra aur62013313-ra aur62003393-ra aur62041012-ra aur62041335-ra aur62027986-ra aur62009890-ra aur62031809-ra

Identifier: 18.4.1.37
Parent bin: Protein modification > phosphorylation > TKL protein kinase superfamily
Child terms with annotated genes: Protein modification > phosphorylation > TKL protein kinase superfamily > RLCK-VII receptor-like protein kinase families > receptor-like protein kinase (RLCK-VIIa) (62)
